Polyprenyl Metabolism in Streptomyces vitaminophilus DSM 41686
Subsystem of EMBL GEMs Streptomyces vitaminophilus DSM 41686, a genome-scale metabolic model of Streptomyces vitaminophilus DSM 41686. It holds 5 reactions and 2 genes.
The model file names no subsystems; reactions are grouped by the subsystem or pathway that their identifiers have in BiGG, VMH, KEGG or MetaCyc, so a group may be only a fragment of its pathway.

1. DCPDPS
   Farnesyl diphosphate + 7 Isopentenyl diphosphate → 7 Diphosphate + (E,E,E,E,E,E,E,Z,Z) Decaprenyl diphosphate  (cytosol)

2. UDPDPS2
   Isopentenyl diphosphate + (E,E,E,E,E,E,E,Z,Z) Decaprenyl diphosphate → Diphosphate + Undecaprenyl diphosphate  (cytosol)
   Genes: WP_018386511.1

3. Decaprenyl synthase (DPPS), EC 2.5.1.91
   Farnesyl diphosphate + 7 Isopentenyl diphosphate → 7 Diphosphate + All trans Decaprenyl diphosphate  (cytosol)

4. Undecaprenyl-diphosphate synthase (UDPDPS)
   Isopentenyl diphosphate + All trans Decaprenyl diphosphate → Diphosphate + Undecaprenyl diphosphate  (cytosol)
   Genes: WP_018386511.1

5. 2C-methyl-D-erythritol 2,4 cyclodiphosphate dehydratase (MECDPDH)
   2-C-methyl-D-erythritol 2,4-cyclodiphosphate + H+ → 1-hydroxy-2-methyl-2-(E)-butenyl 4-diphosphate + H2O  (cytosol)
   Genes: WP_078500594.1